AGORA2 Brevundimonas subvibrioides ATCC 15264: Alanine and aspartate metabolism
Organism: Brevundimonas subvibrioides ATCC 15264
7 reactions and 6 genes.

1. Alanine dehydrogenase (EC 1.4.1.1)
   L-alanine + H2O + NAD+ <-> H+ + NADH + Ammonium + Pyruvate  (cytosol)
   Genes: BRESU_RS00855
   MetaNetX MNXR81648

2. Alanine Racemase, EC 5.1.1.1
   L-alanine <-> D-alanine  (cytosol)
   Genes: BRESU_RS08965
   Rhea 20252; KEGG R00401; MetaNetX MNXR95693

3. D-alanine--D-alanine ligase (EC 6.3.2.4)
   2 D-alanine + ATP -> ADP + D-Alanyl-D-alanine + H+ + phosphate  (cytosol)
   MetaNetX MNXR614

4. Argininosuccinate Synthase, EC 6.3.4.5
   L-aspartate + ATP + L-citrulline -> AMP + N(omega)-(L-Arginino)succinate + H+ + Diphosphate  (cytosol)
   Genes: BRESU_RS02300
   Rhea 10935; KEGG R01954; MetaNetX MNXR95949

5. Argininosuccinate Lyase, EC 4.3.2.1
   N(omega)-(L-Arginino)succinate <-> L-arginine + Fumarate  (cytosol)
   Genes: BRESU_RS03075
   Rhea 24023; KEGG R01086; MetaNetX MNXR95948

6. L-aspartase, EC 4.3.1.1
   L-aspartate -> Fumarate + Ammonium  (cytosol)
   Rhea 16604; KEGG R00490; MetaNetX MNXR96099

7. Aspartate Transaminase, EC 2.6.1.1
   2-Oxoglutarate + L-aspartate <-> L-glutamate + Oxaloacetate  (cytosol)
   Genes: BRESU_RS11430 or BRESU_RS08990
   Rhea 21827; KEGG R00355; MetaNetX MNXR96079